1234680.3 (emmamglass/ProbioticsAndWomensHealth): Cysteine and methionine metabolism
Organism: Streptococcus rubneri
25 reactions and 25 genes.
The model file names no subsystems; reactions are grouped by the subsystem or pathway that their identifiers have in BiGG, VMH, KEGG or MetaCyc, so a group may be only a fragment of its pathway.
Gene identifiers with a prefix, such as sig:N596_02215, appear to be sequence matches in KEGG and can belong to other species.

- 3-Mercaptolactate + NAD <=> Mercaptopyruvate + NADH + H+ in the cytosol. 3-Mercaptolactate:NAD+ oxidoreductase (EC 1.1.1.27), encoded by sig:N596_02215.
- Sulfite + Mercaptopyruvate <=> Pyruvate + H2S2O3 in the cytosol. 3-Mercaptopyruvate:cyanide sulfurtransferase (EC 2.8.1.2), encoded by frc:KX01_414.
- L-Cystine + H2O <=> Thiocysteine + NH3 + Pyruvate in the cytosol. L-Cystine L-Cysteine-Lyase (Deaminating) (EC 4.4.1.1, 4.4.1.8), encoded by sig:N596_04810.
- L-Serine <=> Dehydroalanine + H2O in the cytosol. L-Serine hydro-lyase (deaminating) (EC 4.3.1.17), encoded by sig:N596_07105 or sig:N596_07110.
- Acetyl-CoA + L-Serine <=> O-Acetyl-L-serine + CoA in the cytosol. Serine Acetyltransferase (EC 2.3.1.30), encoded by ski:D7D50_04635 or mpl:Mpal_1220.
- H2S + O-Acetyl-L-serine => Acetate + L-Cysteine in the cytosol. Cysteine Synthase (EC 2.5.1.47, 2.5.1.65), encoded by sip:N597_01660.
- O-Acetyl-L-homoserine + L-Cysteine => Acetate + H+ + Cystathionine in the cytosol. O-Acetyl-L-Homoserine Succinate-Lyase (Adding Cysteine) (EC 2.5.1.48), encoded by ski:D7D50_05830.
- L-Cysteine + O-Succinyl-L-homoserine => (2R)-2-azaniumyl-4-{[(2R)-2-azaniumyl-2-carboxylatoethyl]sulfanyl}butanoate + Succinate + H+ in the cytosol. O-Succinylhomoserine (Thiol)-Lyase (EC 2.5.1.48, 4.2.99.9), encoded by ski:D7D50_05830.
- H2O + (2R)-2-azaniumyl-4-{[(2R)-2-azaniumyl-2-carboxylatoethyl]sulfanyl}butanoate => NH3 + Pyruvate + Homocysteine in the cytosol. Beta-cystathionase (EC 4.4.1.8), encoded by sig:N596_04810.
- 5-Methyltetrahydrofolate + Homocysteine <=> L-Methionine + Tetrahydrofolate in the cytosol. 5-Methyltetrahydrofolate:L-homocysteine S-methyltransferase (EC 2.1.1.13), encoded by daa:AKL17_2636.
- H2O + ATP + L-Methionine => Phosphate + PPi + S-Adenosyl-L-methionine + H+ in the cytosol. Methionine Adenosyltransferase (EC 2.5.1.6), encoded by ski:D7D50_07025.
- S-Adenosyl-L-methionine + DNA cytosine <=> S-Adenosyl-homocysteine + H+ + DNA 5-methylcytosine in the cytosol. DNA (cytosine-5-)-methyltransferase (EC 2.1.1.37), encoded by hpi:hp908_0057 or dsw:QR90_05065 or spx:SPG_1291 or stra:ATM98_00255 or ski:D7D50_00320.
- H2O + S-Adenosyl-homocysteine <=> S-Ribosylhomocysteine + Adenine in the cytosol. S-Adenosyl-L-homocysteine homocysteinylribohydrolase (EC 3.2.2.9), encoded by bbe:BBR47_41630 or sig:N596_00685.
- 5-Methylthioadenosine + H2O <=> 5-Methylthio-D-ribose + Adenine in the cytosol. 5'-methylthioadenosine nucleosidase (EC 3.2.2.16, 3.2.2.9), encoded by bbe:BBR47_41630 or sig:N596_00685.
- S-Ribosylhomocysteine => N-(3-Oxododecanoyl)homoserine lactone + Homocysteine in the cytosol. S-(5-deoxy-D-ribos-5-yl)-L-homocysteine homocysteine-lyase[(4S)-4,5-dihydroxypentan-2,3-dione-forming] (EC 4.4.1.21), encoded by sig:N596_09630.
- Homocysteine + 5-Methyltetrahydropteroyltri-L-glutamate => L-Methionine + Tetrahydropteroyltri-L-glutamate in the cytosol. 5-Methyltetrahydropteroyltriglutamate---Homocysteine S-Methyltransferase (EC 2.1.1.14), encoded by ski:D7D50_05035.
- 4-methylthio 2-oxobutyrate + L-Glutamate <=> 2-Oxoglutarate + L-Methionine in the cytosol. 2-keto-4-methylthiobutyrate transamination (EC 2.6.1.5, 2.6.1.57), encoded by mdv:C5Q96_00430.
- H2O + L-Methionine + trdox <=> L-Methionine S-oxide + trdrd in the cytosol. L-methionine:oxidized-thioredoxin S-oxidoreductase (EC 1.8.4.13, 1.8.4.14), encoded by stra:ATM98_01535.
- H2O + L-Cysteine => NH3 + Pyruvate + H+ + H2S in the cytosol. L-Cysteine Hydrogen-Sulfide-Lyase (Deaminating; Pyruvate-Forming) (EC 4.1.99.1, 4.4.1.1, 4.4.1.28), encoded by sig:N596_04810.
- H2S + O-Acetyl-L-homoserine => Acetate + Homocysteine in the cytosol. O-Acetyl-L-Homoserine:Hydrogen Sulfide S-(3-Amino-3-Carboxypropyl)Transferase (EC 2.5.1.49, 4.2.99.10), encoded by mgy:MGMSRv2__0393.
- Succinyl-CoA + L-Homoserine => CoA + O-Succinyl-L-homoserine in the cytosol. Homoserine O-Succinyltransferase (EC 2.3.1.46), encoded by sig:N596_01705.
- O-Succinyl-L-homoserine + H2O => NH3 + Succinate + H+ + 2-Oxobutyrate in the cytosol. METBALT-RXN (EC 2.5.1.48, 4.3.1.-), encoded by ski:D7D50_05830.
- Acetyl-CoA + L-Homoserine => CoA + O-Acetyl-L-homoserine in the cytosol. Acetyl-CoA:L-homoserine O-acetyltransferase (EC 2.3.1.31), encoded by sig:N596_01705.
- S-Adenosylmethioninamine + Putrescine <=> H+ + 5-Methylthioadenosine + Spermidine in the cytosol. Putrescine Aminopropyltransferase (EC 2.5.1.16), encoded by spn:SP_0918.
- Spermine + H+ + 5-Methylthioadenosine <=> Spermidine + S-Adenosylmethioninamine in the cytosol. S-Adenosylmethioninamine:Spermidine 3-Aminopropyltransferase (EC 2.5.1.16, 2.5.1.22), encoded by spn:SP_0918.